A KEGG organism pathway
Organism: Vibrio lentus (Prokaryotes > Bacteria > other Gammaproteobacteria > Vibrio)
The steps and any description are KEGG's general ones. This genome's genes are matched to them by orthology.

[Reactions]
  L-Leucine <=> 4-Methyl-2-oxopentanoate. L-Leucine + 2-Oxoglutarate <=> 4-Methyl-2-oxopentanoate + L-Glutamate (R01090, EC 2.6.1.42). Catalysed by branched-chain amino acid aminotransferase: ISX51_01545.
  Enzyme N6-(dihydrolipoyl)lysine => Enzyme N6-(lipoyl)lysine. Enzyme N6-(dihydrolipoyl)lysine + NAD+ <=> Enzyme N6-(lipoyl)lysine + NADH + H+ (R07618, EC 1.8.1.4). Catalysed by dihydrolipoyl dehydrogenase: ISX51_02645, lpdA (ISX51_04100).
  2-Methylbut-2-enoyl-CoA => (2S,3S)-3-Hydroxy-2-methylbutanoyl-CoA. (2S,3S)-3-Hydroxy-2-methylbutanoyl-CoA <=> 2-Methylbut-2-enoyl-CoA + H2O (R04204, EC 4.2.1.17). Catalysed by 3-hydroxyacyl-CoA dehydrogenase / enoyl-CoA hydratase / 3-hydroxybutyryl-CoA epimerase: fadJ (ISX51_11375); 3-hydroxyacyl-CoA dehydrogenase / enoyl-CoA hydratase / 3-hydroxybutyryl-CoA epimerase / enoyl-CoA isomerase: fadB (ISX51_01320).
  (2S,3S)-3-Hydroxy-2-methylbutanoyl-CoA <=> 2-Methylacetoacetyl-CoA. (2S,3S)-3-Hydroxy-2-methylbutanoyl-CoA + NAD+ <=> 2-Methylacetoacetyl-CoA + NADH + H+ (R04203, EC 1.1.1.35). Catalysed by 3-hydroxyacyl-CoA dehydrogenase / enoyl-CoA hydratase / 3-hydroxybutyryl-CoA epimerase: fadJ; 3-hydroxyacyl-CoA dehydrogenase / enoyl-CoA hydratase / 3-hydroxybutyryl-CoA epimerase / enoyl-CoA isomerase: fadB.
  2-Methylacetoacetyl-CoA => Propanoyl-CoA + Acetyl-CoA. Propanoyl-CoA + Acetyl-CoA <=> CoA + 2-Methylacetoacetyl-CoA (R00927, EC 2.3.1.16). Catalysed by acetyl-CoA acyltransferase: fadA (ISX51_01325), fadI (ISX51_11370).
  Acetyl-CoA <=> Acetoacetyl-CoA. 2 Acetyl-CoA <=> CoA + Acetoacetyl-CoA (R00238, EC 2.3.1.16, 2.3.1.9). Catalysed by acetyl-CoA C-acetyltransferase: ISX51_18185; acetyl-CoA acyltransferase: fadA, fadI.
  2-Methylprop-2-enoyl-CoA => (S)-3-Hydroxyisobutyryl-CoA. 2-Methylprop-2-enoyl-CoA + H2O <=> (S)-3-Hydroxyisobutyryl-CoA (R04224, EC 4.2.1.17). Catalysed by 3-hydroxyacyl-CoA dehydrogenase / enoyl-CoA hydratase / 3-hydroxybutyryl-CoA epimerase: fadJ; 3-hydroxyacyl-CoA dehydrogenase / enoyl-CoA hydratase / 3-hydroxybutyryl-CoA epimerase / enoyl-CoA isomerase: fadB.
  3-Methylcrotonyl-CoA <=> 3-Hydroxyisovaleryl-CoA. 3-Hydroxyisovaleryl-CoA <=> 3-Methylcrotonyl-CoA + H2O (R04137, EC 4.2.1.17). Catalysed by 3-hydroxyacyl-CoA dehydrogenase / enoyl-CoA hydratase / 3-hydroxybutyryl-CoA epimerase: fadJ; 3-hydroxyacyl-CoA dehydrogenase / enoyl-CoA hydratase / 3-hydroxybutyryl-CoA epimerase / enoyl-CoA isomerase: fadB.
  Acetoacetate => Acetoacetyl-CoA. ATP + Acetoacetate + CoA <=> AMP + Diphosphate + Acetoacetyl-CoA (R01357, EC 6.2.1.16). Catalysed by acetoacetyl-CoA synthetase: ISX51_22985.
  L-Valine <=> 3-Methyl-2-oxobutanoic acid. L-Valine + 2-Oxoglutarate <=> 3-Methyl-2-oxobutanoic acid + L-Glutamate (R01214, EC 2.6.1.42). Catalysed by branched-chain amino acid aminotransferase: ISX51_01545.
  L-Isoleucine <=> (S)-3-Methyl-2-oxopentanoic acid. L-Isoleucine + 2-Oxoglutarate <=> (S)-3-Methyl-2-oxopentanoic acid + L-Glutamate (R02199, EC 2.6.1.42). Catalysed by branched-chain amino acid aminotransferase: ISX51_01545.

This pathway is Valine, leucine and isoleucine degradation - Vibrio lentus.
KEGG pathway vle00280
Class: Metabolism > Amino acid metabolism
